Organism: Physcomitrium patens. PlantSEED functional roles with their genes and reactions; genes were assigned by protein similarity to curated Arabidopsis enzymes.

UDP-arabinose 4-epimerase (EC 5.1.3.5)
  genes: Phpat.014G043200.1, Phpat.017G024300.1, Phpat.001G085600.1, Phpat.002G089500.1
  UDP-L-arabinose <=> UDP-xylose
UDP-sugar pyrophosphorylase (EC 2.7.7.64)
  genes: Phpat.014G102200.1, Phpat.015G054900.1
  UTP + H+ + beta-L-Arabinose 1-phosphate <=> PPi + UDP-L-ARABINOSE
  PPi + UDPgalacturonate <=> UTP + H+ + D-Galacturonate 1-phosphate
  UTP + H+ + 1-Phospho-alpha-D-glucuronate <=> PPi + UDPglucuronate
L-arabinokinase (EC 2.7.1.46)
  genes: Phpat.016G018000.1
  ATP + alpha-L-Arabinose <=> ADP + H+ + beta-L-Arabinose 1-phosphate

PlantSEED subsystem: UDP-L-arabinose biosynthesis.
Class: Carbohydrates
MetaCyc pathways covered: UDP-β-L-arabinose biosynthesis I (from UDP-α-D-xylose); UDP-β-L-arabinose biosynthesis II (from β-L-arabinose)